D-Amino acid metabolism - Sporomusa termitida
KEGG pathway sted00470
Organism: Sporomusa termitida (Prokaryotes > Bacteria > other Bacillota > Sporomusa)
Genes are placed on KEGG's reference pathway by orthology. The organism may not use every step.
Class: Metabolism > Metabolism of other amino acids

Reactions:
* D-Ornithine <=> 5-Amino-2-oxopentanoic acid. D-Ornithine + 2-Oxo acid <=> 5-Amino-2-oxopentanoic acid + D-Amino acid (R02459, EC 2.6.1.21). Catalysed by D-alanine transaminase: dat (SPTER_23670).
* D-Arginine <=> 5-Guanidino-2-oxopentanoate. D-Arginine + 2-Oxo acid <=> 5-Guanidino-2-oxopentanoate + D-Amino acid (R02924, EC 2.6.1.21). Catalysed by D-alanine transaminase: dat.
* L-Arginine <=> D-Arginine (R00567, EC 5.1.1.10). Catalysed by amino-acid racemase: ygeA_1 (SPTER_41710).
* L-Alanine <=> D-Alanine (R00401, EC 5.1.1.1). Catalysed by alanine racemase: alr1 (SPTER_46820).
* D-Alanine <=> Pyruvate. D-Alanine + 2-Oxoglutarate <=> Pyruvate + D-Glutamate (R01148, EC 2.6.1.21). Catalysed by D-alanine transaminase: dat.
* D-Alanine => D-Alanyl-D-alanine. ATP + 2 D-Alanine <=> ADP + Orthophosphate + D-Alanyl-D-alanine (R01150, EC 6.3.2.4). Catalysed by D-alanine-D-alanine ligase: ddlB (SPTER_17110), ddlA (SPTER_38130).
* D-Alanine <=> Pyruvate. D-Amino acid + Pyruvate <=> 2-Oxo acid + D-Alanine (R01344, EC 2.6.1.21). Catalysed by D-alanine transaminase: dat.
* L-Aspartate <=> D-Aspartate (R00491, EC 5.1.1.13). Catalysed by aspartate racemase: ygeA_2 (SPTER_46660).
* L-Glutamine <=> D-Glutamine (R00579, EC 5.1.1.10). Catalysed by amino-acid racemase: ygeA_1.
* D-Glutamate => UDP-N-acetylmuramoyl-L-alanyl-D-glutamate. ATP + UDP-N-acetylmuramoyl-L-alanine + D-Glutamate <=> ADP + Orthophosphate + UDP-N-acetylmuramoyl-L-alanyl-D-glutamate (R02783, EC 6.3.2.9). Catalysed by UDP-N-acetylmuramoylalanine--D-glutamate ligase: murD (SPTER_17060).
* N-Acetyl-D-glutamate <=> N-Acetyl-L-glutamate (R13097, EC 5.1.1.25). Catalysed by L-Ala-D/L-Glu epimerase / N-acetyl-D-glutamate racemase: SPTER_37780.
* L-Glutamate <=> D-Glutamate (R00260, EC 5.1.1.3). Catalysed by glutamate racemase: murI_1 (SPTER_10540), murI_2 (SPTER_11040), yrpC (SPTER_41610).
* L-Serine <=> D-Serine (R00589, EC 5.1.1.10). Catalysed by amino-acid racemase: ygeA_1.
* L-Ornithine <=> D-Ornithine (R00672, EC 5.1.1.10, 5.1.1.12). Catalysed by ornithine racemase: orr (SPTER_09500); amino-acid racemase: ygeA_1.
* D-Phenylalanine <=> Phenylpyruvate. D-Phenylalanine + 2-Oxoglutarate <=> Phenylpyruvate + D-Glutamate (R01582, EC 2.6.1.21). Catalysed by D-alanine transaminase: dat.
* L-Cysteine <=> D-Cysteine (R00903, EC 5.1.1.10). Catalysed by amino-acid racemase: ygeA_1.
* D-Cysteine => Pyruvate. D-Cysteine + H2O <=> Hydrogen sulfide + Ammonia + Pyruvate (R01874, EC 4.4.1.15). Catalysed by D-cysteine desulfhydrase: dcyD (SPTER_01940).
* LL-2,6-Diaminoheptanedioate <=> meso-2,6-Diaminoheptanedioate (R02735, EC 5.1.1.7). Catalysed by diaminopimelate epimerase: dapF_1 (SPTER_20180), dapF_2 (SPTER_38630).
* meso-2,6-Diaminoheptanedioate => L-Lysine. meso-2,6-Diaminoheptanedioate <=> L-Lysine + CO2 (R00451, EC 4.1.1.20). Catalysed by diaminopimelate decarboxylase: lysA_1 (SPTER_29740), lysA_2 (SPTER_30410).
* L-Lysine <=> D-Lysine (R00460, EC 5.1.1.10). Catalysed by amino-acid racemase: ygeA_1.
* D-Lysine => 6-Amino-2-oxohexanoate. D-Lysine + 2-Oxo acid <=> 6-Amino-2-oxohexanoate + D-Amino acid (R02851, EC 2.6.1.21). Catalysed by D-alanine transaminase: dat.
